Organism: Spongiibacter IMCC21906, genome GCF_001010805.1 (Gammaproteobacteria); 6 of 9 orthologous groups of one pathway present.

- NadB, Aspartate oxidase (COG0029; EC 1.4.3.16): IMCC21906_RS09005 (WP_047011888.1, 542 aa)
- NadA, Quinolinate synthase (COG0379; EC 2.5.1.72): IMCC21906_RS13305 (WP_047012569.1, 347 aa)
- NadC, Nicotinate-nucleotide pyrophosphorylase (COG0157; EC 2.4.2.19): IMCC21906_RS06060 (WP_047011420.1, 292 aa)
- NadD, Nicotinate mononucleotide adenylyltransferase (COG1057; EC 2.7.7.18): IMCC21906_RS15815 (WP_047012964.1, 221 aa)
- NadE, NAD+ synthase (COG0171; EC 6.3.1.5): IMCC21906_RS06385 (WP_047011468.1, 542 aa)
- PncC, Nicotinamide mononucleotide deamidase (COG1546; EC 3.5.1.42): IMCC21906_RS10975 (WP_047012203.1, 422 aa)
Not found in this genome: PncB (COG1488), NadR (COG1056), NadR3 (COG3172)

Pathway or system: NAD biosynthesis.
